ecModel_batch_improved (Yeast-Species-GEMs, ec_Naumovozyma_castellii_GEM): Biosynthesis of secondary metabolites (part 4 of 6)
Organism: Naumovozyma castellii
928 reactions and 273 genes.

reaction | equation | compartment | EC | gene rule | PMID
r_2492No2: PE methyltransferase (1-16:0, 2-18:1), ER membrane (No2) | 3.9683e-05 prot_G0V8J2 [cytoplasm] + pmet_r_2492 [endoplasmic reticulum membrane] -> H+ [endoplasmic reticulum membrane] + S-adenosyl-L-homocysteine [endoplasmic reticulum membrane] + phosphatidyl-N-methylethanolamine (1-16:0, 2-18:1) [endoplasmic reticulum membrane] | several | - | G0V8J2_NAUCC | -
r_2532: cholinephosphotransferase (1-16:0, 2-18:1), ER membrane | diglyceride (1-16:0, 2-18:1) + CDP-choline -> H+ + CMP + phosphatidylcholine (1-16:0, 2-18:1) | endoplasmic reticulum membrane | 2.7.8.1, 2.7.8.2 | G0VA60_NAUCC or G0VI89_NAUCC | -
r_2436No1: CDP-diacylglycerol synthase (1-16:0, 2-18:1), ER membrane (No1) | H+ [endoplasmic reticulum membrane] + phosphatidate (1-16:0, 2-18:1) [endoplasmic reticulum membrane] + CTP [endoplasmic reticulum membrane] + 3.1141e-05 prot_G0V7Z0 [cytoplasm] -> diphosphate [endoplasmic reticulum membrane] + CDP-diacylglycerol (1-16:0, 2-18:1) [endoplasmic reticulum membrane] | several | - | G0V7Z0_NAUCC | -
arm_r_2450: PS synthase (1-16:0, 2-18:1), ER membrane (arm) | CDP-diacylglycerol (1-16:0, 2-18:1) + L-serine -> pmet_r_2450 | endoplasmic reticulum membrane | - | NCAS0E00640 or G0VH78_NAUCC | -
r_2450No1: PS synthase (1-16:0, 2-18:1), ER membrane (No1) | 0.00017921 prot_G0VF69 [cytoplasm] + pmet_r_2450 [endoplasmic reticulum membrane] -> H+ [endoplasmic reticulum membrane] + CMP [endoplasmic reticulum membrane] + phosphatidyl-L-serine (1-16:0, 2-18:1) [endoplasmic reticulum membrane] | several | - | NCAS0E00640 | -
r_2450No2: PS synthase (1-16:0, 2-18:1), ER membrane (No2) | 0.00017921 prot_G0VH78 [cytoplasm] + pmet_r_2450 [endoplasmic reticulum membrane] -> H+ [endoplasmic reticulum membrane] + CMP [endoplasmic reticulum membrane] + phosphatidyl-L-serine (1-16:0, 2-18:1) [endoplasmic reticulum membrane] | several | - | G0VH78_NAUCC | -
r_2436_REVNo1: CDP-diacylglycerol synthase (1-16:0, 2-18:1), ER membrane (reversible) (No1) | diphosphate [endoplasmic reticulum membrane] + CDP-diacylglycerol (1-16:0, 2-18:1) [endoplasmic reticulum membrane] + 3.1141e-05 prot_G0V7Z0 [cytoplasm] -> H+ [endoplasmic reticulum membrane] + phosphatidate (1-16:0, 2-18:1) [endoplasmic reticulum membrane] + CTP [endoplasmic reticulum membrane] | several | - | G0V7Z0_NAUCC | -
r_2517: DAG kinase (1-16:1, 2-18:1), ER membrane | diglyceride (1-16:1, 2-18:1) + CTP -> H+ + phosphatidate (1-16:1, 2-18:1) + CDP | endoplasmic reticulum membrane | 2.7.1.174 | G0VB49_NAUCC | -
r_2347: PA phosphatase (1-16:1, 2-18:1), ER membrane | H2O + phosphatidate (1-16:1, 2-18:1) -> phosphate + diglyceride (1-16:1, 2-18:1) | endoplasmic reticulum membrane | 3.1.3.4 | G0VDN5_NAUCC | -
r_2525: ethanolaminephosphotransferase (1-16:1, 2-18:1), ER membrane | diglyceride (1-16:1, 2-18:1) + CDP-ethanolamine -> H+ + CMP + phosphatidylethanolamine (1-16:1, 2-18:1) | endoplasmic reticulum membrane | 2.7.8.1, 2.7.8.2 | G0VA60_NAUCC or G0VI89_NAUCC | -
arm_r_2493: PE methyltransferase (1-16:1, 2-18:1), ER membrane (arm) | S-adenosyl-L-methionine + phosphatidylethanolamine (1-16:1, 2-18:1) -> pmet_r_2493 | endoplasmic reticulum membrane | - | G0VDJ3_NAUCC or G0V8J2_NAUCC | -
r_2493No1: PE methyltransferase (1-16:1, 2-18:1), ER membrane (No1) | 9.7012e-06 prot_G0VDJ3 [cytoplasm] + pmet_r_2493 [endoplasmic reticulum membrane] -> H+ [endoplasmic reticulum membrane] + S-adenosyl-L-homocysteine [endoplasmic reticulum membrane] + phosphatidyl-N-methylethanolamine (1-16:1, 2-18:1) [endoplasmic reticulum membrane] | several | - | G0VDJ3_NAUCC | -
r_2501No1: phosphatidyl-N-methylethanolamine methyltransferase (1-16:1, 2-18:1), ER membrane (No1) | S-adenosyl-L-methionine [endoplasmic reticulum membrane] + phosphatidyl-N-methylethanolamine (1-16:1, 2-18:1) [endoplasmic reticulum membrane] + 3.9683e-05 prot_G0V8J2 [cytoplasm] -> H+ [endoplasmic reticulum membrane] + S-adenosyl-L-homocysteine [endoplasmic reticulum membrane] + phosphatidyl-N,N-dimethylethanolamine (1-16:1, 2-18:1) [endoplasmic reticulum membrane] | several | - | G0V8J2_NAUCC | -
r_2509No1: phosphatidyl-N,N-dimethylethanolamine methyltransferase (1-16:1, 2-18:1), ER membrane (No1) | S-adenosyl-L-methionine [endoplasmic reticulum membrane] + phosphatidyl-N,N-dimethylethanolamine (1-16:1, 2-18:1) [endoplasmic reticulum membrane] + 3.9683e-05 prot_G0V8J2 [cytoplasm] -> H+ [endoplasmic reticulum membrane] + S-adenosyl-L-homocysteine [endoplasmic reticulum membrane] + phosphatidylcholine (1-16:1, 2-18:1) [endoplasmic reticulum membrane] | several | - | G0V8J2_NAUCC | -
r_2493No2: PE methyltransferase (1-16:1, 2-18:1), ER membrane (No2) | 3.9683e-05 prot_G0V8J2 [cytoplasm] + pmet_r_2493 [endoplasmic reticulum membrane] -> H+ [endoplasmic reticulum membrane] + S-adenosyl-L-homocysteine [endoplasmic reticulum membrane] + phosphatidyl-N-methylethanolamine (1-16:1, 2-18:1) [endoplasmic reticulum membrane] | several | - | G0V8J2_NAUCC | -
r_2533: cholinephosphotransferase (1-16:1, 2-18:1), ER membrane | diglyceride (1-16:1, 2-18:1) + CDP-choline -> H+ + CMP + phosphatidylcholine (1-16:1, 2-18:1) | endoplasmic reticulum membrane | 2.7.8.1, 2.7.8.2 | G0VA60_NAUCC or G0VI89_NAUCC | -
r_2437No1: CDP-diacylglycerol synthase (1-16:1, 2-18:1), ER membrane (No1) | H+ [endoplasmic reticulum membrane] + phosphatidate (1-16:1, 2-18:1) [endoplasmic reticulum membrane] + CTP [endoplasmic reticulum membrane] + 3.1141e-05 prot_G0V7Z0 [cytoplasm] -> diphosphate [endoplasmic reticulum membrane] + CDP-diacylglycerol (1-16:1, 2-18:1) [endoplasmic reticulum membrane] | several | - | G0V7Z0_NAUCC | -
arm_r_2451: PS synthase (1-16:1, 2-18:1), ER membrane (arm) | CDP-diacylglycerol (1-16:1, 2-18:1) + L-serine -> pmet_r_2451 | endoplasmic reticulum membrane | - | NCAS0E00640 or G0VH78_NAUCC | -
r_2451No1: PS synthase (1-16:1, 2-18:1), ER membrane (No1) | 0.00017921 prot_G0VF69 [cytoplasm] + pmet_r_2451 [endoplasmic reticulum membrane] -> H+ [endoplasmic reticulum membrane] + CMP [endoplasmic reticulum membrane] + phosphatidyl-L-serine (1-16:1, 2-18:1) [endoplasmic reticulum membrane] | several | - | NCAS0E00640 | -
r_2451No2: PS synthase (1-16:1, 2-18:1), ER membrane (No2) | 0.00017921 prot_G0VH78 [cytoplasm] + pmet_r_2451 [endoplasmic reticulum membrane] -> H+ [endoplasmic reticulum membrane] + CMP [endoplasmic reticulum membrane] + phosphatidyl-L-serine (1-16:1, 2-18:1) [endoplasmic reticulum membrane] | several | - | G0VH78_NAUCC | -
r_2437_REVNo1: CDP-diacylglycerol synthase (1-16:1, 2-18:1), ER membrane (reversible) (No1) | diphosphate [endoplasmic reticulum membrane] + CDP-diacylglycerol (1-16:1, 2-18:1) [endoplasmic reticulum membrane] + 3.1141e-05 prot_G0V7Z0 [cytoplasm] -> H+ [endoplasmic reticulum membrane] + phosphatidate (1-16:1, 2-18:1) [endoplasmic reticulum membrane] + CTP [endoplasmic reticulum membrane] | several | - | G0V7Z0_NAUCC | -
r_2518: DAG kinase (1-18:0, 2-18:1), ER membrane | diglyceride (1-18:0, 2-18:1) + CTP -> H+ + phosphatidate (1-18:0, 2-18:1) + CDP | endoplasmic reticulum membrane | 2.7.1.174 | G0VB49_NAUCC | -
r_2349: PA phosphatase (1-18:0, 2-18:1), ER membrane | H2O + phosphatidate (1-18:0, 2-18:1) -> phosphate + diglyceride (1-18:0, 2-18:1) | endoplasmic reticulum membrane | 3.1.3.4 | G0VDN5_NAUCC | -
r_2526: ethanolaminephosphotransferase (1-18:0, 2-18:1), ER membrane | diglyceride (1-18:0, 2-18:1) + CDP-ethanolamine -> H+ + CMP + phosphatidylethanolamine (1-18:0, 2-18:1) | endoplasmic reticulum membrane | 2.7.8.1, 2.7.8.2 | G0VA60_NAUCC or G0VI89_NAUCC | -
arm_r_2494: PE methyltransferase (1-18:0, 2-18:1), ER membrane (arm) | S-adenosyl-L-methionine + phosphatidylethanolamine (1-18:0, 2-18:1) -> pmet_r_2494 | endoplasmic reticulum membrane | - | G0VDJ3_NAUCC or G0V8J2_NAUCC | -
r_2494No1: PE methyltransferase (1-18:0, 2-18:1), ER membrane (No1) | 9.7012e-06 prot_G0VDJ3 [cytoplasm] + pmet_r_2494 [endoplasmic reticulum membrane] -> H+ [endoplasmic reticulum membrane] + S-adenosyl-L-homocysteine [endoplasmic reticulum membrane] + phosphatidyl-N-methylethanolamine (1-18:0, 2-18:1) [endoplasmic reticulum membrane] | several | - | G0VDJ3_NAUCC | -
r_2502No1: phosphatidyl-N-methylethanolamine methyltransferase (1-18:0, 2-18:1), ER membrane (No1) | S-adenosyl-L-methionine [endoplasmic reticulum membrane] + phosphatidyl-N-methylethanolamine (1-18:0, 2-18:1) [endoplasmic reticulum membrane] + 3.9683e-05 prot_G0V8J2 [cytoplasm] -> H+ [endoplasmic reticulum membrane] + S-adenosyl-L-homocysteine [endoplasmic reticulum membrane] + phosphatidyl-N,N-dimethylethanolamine (1-18:0, 2-18:1) [endoplasmic reticulum membrane] | several | - | G0V8J2_NAUCC | -
r_2510No1: phosphatidyl-N,N-dimethylethanolamine methyltransferase (1-18:0, 2-18:1), ER membrane (No1) | S-adenosyl-L-methionine [endoplasmic reticulum membrane] + phosphatidyl-N,N-dimethylethanolamine (1-18:0, 2-18:1) [endoplasmic reticulum membrane] + 3.9683e-05 prot_G0V8J2 [cytoplasm] -> H+ [endoplasmic reticulum membrane] + S-adenosyl-L-homocysteine [endoplasmic reticulum membrane] + phosphatidylcholine (1-18:0, 2-18:1) [endoplasmic reticulum membrane] | several | - | G0V8J2_NAUCC | -
r_2494No2: PE methyltransferase (1-18:0, 2-18:1), ER membrane (No2) | 3.9683e-05 prot_G0V8J2 [cytoplasm] + pmet_r_2494 [endoplasmic reticulum membrane] -> H+ [endoplasmic reticulum membrane] + S-adenosyl-L-homocysteine [endoplasmic reticulum membrane] + phosphatidyl-N-methylethanolamine (1-18:0, 2-18:1) [endoplasmic reticulum membrane] | several | - | G0V8J2_NAUCC | -
r_2534: cholinephosphotransferase (1-18:0, 2-18:1), ER membrane | diglyceride (1-18:0, 2-18:1) + CDP-choline -> H+ + CMP + phosphatidylcholine (1-18:0, 2-18:1) | endoplasmic reticulum membrane | 2.7.8.1, 2.7.8.2 | G0VA60_NAUCC or G0VI89_NAUCC | -
r_2438No1: CDP-diacylglycerol synthase (1-18:0, 2-18:1), ER membrane (No1) | H+ [endoplasmic reticulum membrane] + phosphatidate (1-18:0, 2-18:1) [endoplasmic reticulum membrane] + CTP [endoplasmic reticulum membrane] + 3.1141e-05 prot_G0V7Z0 [cytoplasm] -> diphosphate [endoplasmic reticulum membrane] + CDP-diacylglycerol (1-18:0, 2-18:1) [endoplasmic reticulum membrane] | several | - | G0V7Z0_NAUCC | -
arm_r_2452: PS synthase (1-18:0, 2-18:1), ER membrane (arm) | CDP-diacylglycerol (1-18:0, 2-18:1) + L-serine -> pmet_r_2452 | endoplasmic reticulum membrane | - | NCAS0E00640 or G0VH78_NAUCC | -
r_2452No1: PS synthase (1-18:0, 2-18:1), ER membrane (No1) | 0.00017921 prot_G0VF69 [cytoplasm] + pmet_r_2452 [endoplasmic reticulum membrane] -> H+ [endoplasmic reticulum membrane] + CMP [endoplasmic reticulum membrane] + phosphatidyl-L-serine (1-18:0, 2-18:1) [endoplasmic reticulum membrane] | several | - | NCAS0E00640 | -
r_2452No2: PS synthase (1-18:0, 2-18:1), ER membrane (No2) | 0.00017921 prot_G0VH78 [cytoplasm] + pmet_r_2452 [endoplasmic reticulum membrane] -> H+ [endoplasmic reticulum membrane] + CMP [endoplasmic reticulum membrane] + phosphatidyl-L-serine (1-18:0, 2-18:1) [endoplasmic reticulum membrane] | several | - | G0VH78_NAUCC | -
r_2438_REVNo1: CDP-diacylglycerol synthase (1-18:0, 2-18:1), ER membrane (reversible) (No1) | diphosphate [endoplasmic reticulum membrane] + CDP-diacylglycerol (1-18:0, 2-18:1) [endoplasmic reticulum membrane] + 3.1141e-05 prot_G0V7Z0 [cytoplasm] -> H+ [endoplasmic reticulum membrane] + phosphatidate (1-18:0, 2-18:1) [endoplasmic reticulum membrane] + CTP [endoplasmic reticulum membrane] | several | - | G0V7Z0_NAUCC | -
r_2519: DAG kinase (1-18:1, 2-18:1), ER membrane | diglyceride (1-18:1, 2-18:1) + CTP -> H+ + phosphatidate (1-18:1, 2-18:1) + CDP | endoplasmic reticulum membrane | 2.7.1.174 | G0VB49_NAUCC | -
r_2351: PA phosphatase (1-18:1, 2-18:1), ER membrane | H2O + phosphatidate (1-18:1, 2-18:1) -> phosphate + diglyceride (1-18:1, 2-18:1) | endoplasmic reticulum membrane | 3.1.3.4 | G0VDN5_NAUCC | -
r_2527: ethanolaminephosphotransferase (1-18:1, 2-18:1), ER membrane | diglyceride (1-18:1, 2-18:1) + CDP-ethanolamine -> H+ + CMP + phosphatidylethanolamine (1-18:1, 2-18:1) | endoplasmic reticulum membrane | 2.7.8.1, 2.7.8.2 | G0VA60_NAUCC or G0VI89_NAUCC | -
arm_r_2495: PE methyltransferase (1-18:1, 2-18:1), ER membrane (arm) | S-adenosyl-L-methionine + phosphatidylethanolamine (1-18:1, 2-18:1) -> pmet_r_2495 | endoplasmic reticulum membrane | - | G0VDJ3_NAUCC or G0V8J2_NAUCC | -
r_2495No1: PE methyltransferase (1-18:1, 2-18:1), ER membrane (No1) | 9.7012e-06 prot_G0VDJ3 [cytoplasm] + pmet_r_2495 [endoplasmic reticulum membrane] -> H+ [endoplasmic reticulum membrane] + S-adenosyl-L-homocysteine [endoplasmic reticulum membrane] + phosphatidyl-N-methylethanolamine (1-18:1, 2-18:1) [endoplasmic reticulum membrane] | several | - | G0VDJ3_NAUCC | -
r_2503No1: phosphatidyl-N-methylethanolamine methyltransferase (1-18:1, 2-18:1), ER membrane (No1) | S-adenosyl-L-methionine [endoplasmic reticulum membrane] + phosphatidyl-N-methylethanolamine (1-18:1, 2-18:1) [endoplasmic reticulum membrane] + 3.9683e-05 prot_G0V8J2 [cytoplasm] -> H+ [endoplasmic reticulum membrane] + S-adenosyl-L-homocysteine [endoplasmic reticulum membrane] + phosphatidyl-N,N-dimethylethanolamine (1-18:1, 2-18:1) [endoplasmic reticulum membrane] | several | - | G0V8J2_NAUCC | -
r_2511No1: phosphatidyl-N,N-dimethylethanolamine methyltransferase (1-18:1, 2-18:1), ER membrane (No1) | S-adenosyl-L-methionine [endoplasmic reticulum membrane] + phosphatidyl-N,N-dimethylethanolamine (1-18:1, 2-18:1) [endoplasmic reticulum membrane] + 3.9683e-05 prot_G0V8J2 [cytoplasm] -> H+ [endoplasmic reticulum membrane] + S-adenosyl-L-homocysteine [endoplasmic reticulum membrane] + phosphatidylcholine (1-18:1, 2-18:1) [endoplasmic reticulum membrane] | several | - | G0V8J2_NAUCC | -
r_2495No2: PE methyltransferase (1-18:1, 2-18:1), ER membrane (No2) | 3.9683e-05 prot_G0V8J2 [cytoplasm] + pmet_r_2495 [endoplasmic reticulum membrane] -> H+ [endoplasmic reticulum membrane] + S-adenosyl-L-homocysteine [endoplasmic reticulum membrane] + phosphatidyl-N-methylethanolamine (1-18:1, 2-18:1) [endoplasmic reticulum membrane] | several | - | G0V8J2_NAUCC | -
r_2535: cholinephosphotransferase (1-18:1, 2-18:1), ER membrane | diglyceride (1-18:1, 2-18:1) + CDP-choline -> H+ + CMP + phosphatidylcholine (1-18:1, 2-18:1) | endoplasmic reticulum membrane | 2.7.8.1, 2.7.8.2 | G0VA60_NAUCC or G0VI89_NAUCC | -
r_2439No1: CDP-diacylglycerol synthase (1-18:1, 2-18:1), ER membrane (No1) | H+ [endoplasmic reticulum membrane] + phosphatidate (1-18:1, 2-18:1) [endoplasmic reticulum membrane] + CTP [endoplasmic reticulum membrane] + 3.1141e-05 prot_G0V7Z0 [cytoplasm] -> diphosphate [endoplasmic reticulum membrane] + CDP-diacylglycerol (1-18:1, 2-18:1) [endoplasmic reticulum membrane] | several | - | G0V7Z0_NAUCC | -
arm_r_2453: PS synthase (1-18:1, 2-18:1), ER membrane (arm) | CDP-diacylglycerol (1-18:1, 2-18:1) + L-serine -> pmet_r_2453 | endoplasmic reticulum membrane | - | NCAS0E00640 or G0VH78_NAUCC | -
r_2453No1: PS synthase (1-18:1, 2-18:1), ER membrane (No1) | 0.00017921 prot_G0VF69 [cytoplasm] + pmet_r_2453 [endoplasmic reticulum membrane] -> H+ [endoplasmic reticulum membrane] + CMP [endoplasmic reticulum membrane] + phosphatidyl-L-serine (1-18:1, 2-18:1) [endoplasmic reticulum membrane] | several | - | NCAS0E00640 | -
r_2453No2: PS synthase (1-18:1, 2-18:1), ER membrane (No2) | 0.00017921 prot_G0VH78 [cytoplasm] + pmet_r_2453 [endoplasmic reticulum membrane] -> H+ [endoplasmic reticulum membrane] + CMP [endoplasmic reticulum membrane] + phosphatidyl-L-serine (1-18:1, 2-18:1) [endoplasmic reticulum membrane] | several | - | G0VH78_NAUCC | -
r_2439_REVNo1: CDP-diacylglycerol synthase (1-18:1, 2-18:1), ER membrane (reversible) (No1) | diphosphate [endoplasmic reticulum membrane] + CDP-diacylglycerol (1-18:1, 2-18:1) [endoplasmic reticulum membrane] + 3.1141e-05 prot_G0V7Z0 [cytoplasm] -> H+ [endoplasmic reticulum membrane] + phosphatidate (1-18:1, 2-18:1) [endoplasmic reticulum membrane] + CTP [endoplasmic reticulum membrane] | several | - | G0V7Z0_NAUCC | -
r_2521: ethanolaminephosphotransferase (1-16:1, 2-16:1), ER membrane | diglyceride (1-16:1, 2-16:1) + CDP-ethanolamine -> H+ + CMP + phosphatidylethanolamine (1-16:1, 2-16:1) | endoplasmic reticulum membrane | 2.7.8.1, 2.7.8.2 | G0VA60_NAUCC or G0VI89_NAUCC | -
arm_r_2489: PE methyltransferase (1-16:1, 2-16:1), ER membrane (arm) | S-adenosyl-L-methionine + phosphatidylethanolamine (1-16:1, 2-16:1) -> pmet_r_2489 | endoplasmic reticulum membrane | - | G0VDJ3_NAUCC or G0V8J2_NAUCC | -
r_2489No1: PE methyltransferase (1-16:1, 2-16:1), ER membrane (No1) | 9.7012e-06 prot_G0VDJ3 [cytoplasm] + pmet_r_2489 [endoplasmic reticulum membrane] -> H+ [endoplasmic reticulum membrane] + S-adenosyl-L-homocysteine [endoplasmic reticulum membrane] + phosphatidyl-N-methylethanolamine (1-16:1, 2-16:1) [endoplasmic reticulum membrane] | several | - | G0VDJ3_NAUCC | -
r_2497No1: phosphatidyl-N-methylethanolamine methyltransferase (1-16:1, 2-16:1), ER membrane (No1) | S-adenosyl-L-methionine [endoplasmic reticulum membrane] + phosphatidyl-N-methylethanolamine (1-16:1, 2-16:1) [endoplasmic reticulum membrane] + 3.9683e-05 prot_G0V8J2 [cytoplasm] -> H+ [endoplasmic reticulum membrane] + S-adenosyl-L-homocysteine [endoplasmic reticulum membrane] + phosphatidyl-N,N-dimethylethanolamine (1-16:1, 2-16:1) [endoplasmic reticulum membrane] | several | - | G0V8J2_NAUCC | -
r_2505No1: phosphatidyl-N,N-dimethylethanolamine methyltransferase (1-16:1, 2-16:1), ER membrane (No1) | S-adenosyl-L-methionine [endoplasmic reticulum membrane] + phosphatidyl-N,N-dimethylethanolamine (1-16:1, 2-16:1) [endoplasmic reticulum membrane] + 3.9683e-05 prot_G0V8J2 [cytoplasm] -> H+ [endoplasmic reticulum membrane] + S-adenosyl-L-homocysteine [endoplasmic reticulum membrane] + phosphatidylcholine (1-16:1, 2-16:1) [endoplasmic reticulum membrane] | several | - | G0V8J2_NAUCC | -
r_2489No2: PE methyltransferase (1-16:1, 2-16:1), ER membrane (No2) | 3.9683e-05 prot_G0V8J2 [cytoplasm] + pmet_r_2489 [endoplasmic reticulum membrane] -> H+ [endoplasmic reticulum membrane] + S-adenosyl-L-homocysteine [endoplasmic reticulum membrane] + phosphatidyl-N-methylethanolamine (1-16:1, 2-16:1) [endoplasmic reticulum membrane] | several | - | G0V8J2_NAUCC | -
r_2529: cholinephosphotransferase (1-16:1, 2-16:1), ER membrane | diglyceride (1-16:1, 2-16:1) + CDP-choline -> H+ + CMP + phosphatidylcholine (1-16:1, 2-16:1) | endoplasmic reticulum membrane | 2.7.8.1, 2.7.8.2 | G0VA60_NAUCC or G0VI89_NAUCC | -
arm_r_2335: 1-acyl-sn-glycerol-3-phosphate acyltransferase (1-16:1, 2-18:1), ER membrane (arm) | oleoyl-CoA + 1-acyl-sn-glycerol 3-phosphate (16:1) -> pmet_r_2335 | endoplasmic reticulum membrane | - | G0V5Q9_NAUCC or G0VG98_NAUCC | -
r_2335No1: 1-acyl-sn-glycerol-3-phosphate acyltransferase (1-16:1, 2-18:1), ER membrane (No1) | 0.0037037 prot_G0V5Q9 [cytoplasm] + pmet_r_2335 [endoplasmic reticulum membrane] -> CoA [endoplasmic reticulum membrane] + phosphatidate (1-16:1, 2-18:1) [endoplasmic reticulum membrane] | several | - | G0V5Q9_NAUCC | -
r_2335No2: 1-acyl-sn-glycerol-3-phosphate acyltransferase (1-16:1, 2-18:1), ER membrane (No2) | 0.0037037 prot_G0VG98 [cytoplasm] + pmet_r_2335 [endoplasmic reticulum membrane] -> CoA [endoplasmic reticulum membrane] + phosphatidate (1-16:1, 2-18:1) [endoplasmic reticulum membrane] | several | - | G0VG98_NAUCC | -
r_2311: glycerol-3-phosphate acyltransferase (18:1), ER membrane | oleoyl-CoA + glycerol 3-phosphate -> CoA + 1-acyl-sn-glycerol 3-phosphate (18:1) | endoplasmic reticulum membrane | 2.3.1.15, 2.3.1.42 | G0VA35_NAUCC or G0VDG7_NAUCC | -
r_2338: 1-acyl-sn-glycerol-3-phosphate acyltransferase (1-18:1, 2-16:1), ER membrane | palmitoleoyl-CoA(4-) + 1-acyl-sn-glycerol 3-phosphate (18:1) -> CoA + phosphatidate (1-18:1, 2-16:1) | endoplasmic reticulum membrane | 2.3.1.23, 2.3.1.51 | G0VG98_NAUCC | -
arm_r_2339: 1-acyl-sn-glycerol-3-phosphate acyltransferase (1-18:1, 2-18:1), ER membrane (arm) | oleoyl-CoA + 1-acyl-sn-glycerol 3-phosphate (18:1) -> pmet_r_2339 | endoplasmic reticulum membrane | - | G0V5Q9_NAUCC or G0VG98_NAUCC | -
r_2339No1: 1-acyl-sn-glycerol-3-phosphate acyltransferase (1-18:1, 2-18:1), ER membrane (No1) | 0.0037037 prot_G0V5Q9 [cytoplasm] + pmet_r_2339 [endoplasmic reticulum membrane] -> CoA [endoplasmic reticulum membrane] + phosphatidate (1-18:1, 2-18:1) [endoplasmic reticulum membrane] | several | - | G0V5Q9_NAUCC | -
r_2339No2: 1-acyl-sn-glycerol-3-phosphate acyltransferase (1-18:1, 2-18:1), ER membrane (No2) | 0.0037037 prot_G0VG98 [cytoplasm] + pmet_r_2339 [endoplasmic reticulum membrane] -> CoA [endoplasmic reticulum membrane] + phosphatidate (1-18:1, 2-18:1) [endoplasmic reticulum membrane] | several | - | G0VG98_NAUCC | -
r_2313: dihydroxyacetone phosphate acyltransferase (16:1), ER membrane | palmitoleoyl-CoA(4-) + dihydroxyacetone phosphate -> CoA + acylglycerone phosphate (16:1) | endoplasmic reticulum membrane | 2.3.1.15, 2.3.1.42 | G0VA35_NAUCC or G0VDG7_NAUCC | -
r_2315: dihydroxyacetone phosphate acyltransferase (18:1), ER membrane | oleoyl-CoA + dihydroxyacetone phosphate -> CoA + acylglycerone phosphate (18:1) | endoplasmic reticulum membrane | 2.3.1.15, 2.3.1.42 | G0VA35_NAUCC or G0VDG7_NAUCC | -
r_2316: glycerol-3-phosphate acyltransferase (16:0), lipid particle | glycerol 3-phosphate + palmitoyl-CoA -> CoA + 1-acyl-sn-glycerol 3-phosphate (16:0) | lipid particle | 2.3.1.15, 2.3.1.42 | G0VA35_NAUCC or G0VDG7_NAUCC | -
arm_r_2340: 1-acyl-sn-glycerol-3-phosphate acyltransferase (1-16:0, 2-18:1), lipid particle (arm) | oleoyl-CoA + 1-acyl-sn-glycerol 3-phosphate (16:0) -> pmet_r_2340 | lipid particle | - | NCAS0G00340 or G0V5Q9_NAUCC or G0V5Z3_NAUCC | -
r_2340No1: 1-acyl-sn-glycerol-3-phosphate acyltransferase (1-16:0, 2-18:1), lipid particle (No1) | pmet_r_2340 [lipid particle] + 0.0037037 prot_G0VHN7 [cytoplasm] -> CoA [lipid particle] + phosphatidate (1-16:0, 2-18:1) [lipid particle] | several | - | NCAS0G00340 | -
r_2340No2: 1-acyl-sn-glycerol-3-phosphate acyltransferase (1-16:0, 2-18:1), lipid particle (No2) | 0.0037037 prot_G0V5Q9 [cytoplasm] + pmet_r_2340 [lipid particle] -> CoA [lipid particle] + phosphatidate (1-16:0, 2-18:1) [lipid particle] | several | - | G0V5Q9_NAUCC | -
r_2340No3: 1-acyl-sn-glycerol-3-phosphate acyltransferase (1-16:0, 2-18:1), lipid particle (No3) | pmet_r_2340 [lipid particle] + 0.0037037 prot_G0V5Z3 [cytoplasm] -> CoA [lipid particle] + phosphatidate (1-16:0, 2-18:1) [lipid particle] | several | - | G0V5Z3_NAUCC | -
r_2317: glycerol-3-phosphate acyltransferase (16:1), lipid particle | glycerol 3-phosphate + palmitoleoyl-CoA(4-) -> CoA + 1-acyl-sn-glycerol 3-phosphate (16:1) | lipid particle | 2.3.1.15, 2.3.1.42 | G0VA35_NAUCC or G0VDG7_NAUCC | -
arm_r_2341: 1-acyl-sn-glycerol-3-phosphate acyltransferase (1-16:1, 2-18:1), lipid particle (arm) | oleoyl-CoA + 1-acyl-sn-glycerol 3-phosphate (16:1) -> pmet_r_2341 | lipid particle | - | NCAS0G00340 or G0V5Q9_NAUCC or G0V5Z3_NAUCC | -
r_2341No1: 1-acyl-sn-glycerol-3-phosphate acyltransferase (1-16:1, 2-18:1), lipid particle (No1) | 0.0037037 prot_G0VHN7 [cytoplasm] + pmet_r_2341 [lipid particle] -> CoA [lipid particle] + phosphatidate (1-16:1, 2-18:1) [lipid particle] | several | - | NCAS0G00340 | -
r_2341No2: 1-acyl-sn-glycerol-3-phosphate acyltransferase (1-16:1, 2-18:1), lipid particle (No2) | 0.0037037 prot_G0V5Q9 [cytoplasm] + pmet_r_2341 [lipid particle] -> CoA [lipid particle] + phosphatidate (1-16:1, 2-18:1) [lipid particle] | several | - | G0V5Q9_NAUCC | -
r_2341No3: 1-acyl-sn-glycerol-3-phosphate acyltransferase (1-16:1, 2-18:1), lipid particle (No3) | 0.0037037 prot_G0V5Z3 [cytoplasm] + pmet_r_2341 [lipid particle] -> CoA [lipid particle] + phosphatidate (1-16:1, 2-18:1) [lipid particle] | several | - | G0V5Z3_NAUCC | -
r_2318: glycerol-3-phosphate acyltransferase (18:0), lipid particle | glycerol 3-phosphate + stearoyl-CoA -> CoA + 1-acyl-sn-glycerol 3-phosphate (18:0) | lipid particle | 2.3.1.15, 2.3.1.42 | G0VA35_NAUCC or G0VDG7_NAUCC | -
arm_r_2342: 1-acyl-sn-glycerol-3-phosphate acyltransferase (1-18:0, 2-18:1), lipid particle (arm) | oleoyl-CoA + 1-acyl-sn-glycerol 3-phosphate (18:0) -> pmet_r_2342 | lipid particle | - | NCAS0G00340 or G0V5Q9_NAUCC or G0V5Z3_NAUCC | -
r_2342No1: 1-acyl-sn-glycerol-3-phosphate acyltransferase (1-18:0, 2-18:1), lipid particle (No1) | 0.0037037 prot_G0VHN7 [cytoplasm] + pmet_r_2342 [lipid particle] -> CoA [lipid particle] + phosphatidate (1-18:0, 2-18:1) [lipid particle] | several | - | NCAS0G00340 | -
r_2342No2: 1-acyl-sn-glycerol-3-phosphate acyltransferase (1-18:0, 2-18:1), lipid particle (No2) | 0.0037037 prot_G0V5Q9 [cytoplasm] + pmet_r_2342 [lipid particle] -> CoA [lipid particle] + phosphatidate (1-18:0, 2-18:1) [lipid particle] | several | - | G0V5Q9_NAUCC | -
r_2342No3: 1-acyl-sn-glycerol-3-phosphate acyltransferase (1-18:0, 2-18:1), lipid particle (No3) | 0.0037037 prot_G0V5Z3 [cytoplasm] + pmet_r_2342 [lipid particle] -> CoA [lipid particle] + phosphatidate (1-18:0, 2-18:1) [lipid particle] | several | - | G0V5Z3_NAUCC | -
r_2319: glycerol-3-phosphate acyltransferase (18:1), lipid particle | glycerol 3-phosphate + oleoyl-CoA -> CoA + 1-acyl-sn-glycerol 3-phosphate (18:1) | lipid particle | 2.3.1.15, 2.3.1.42 | G0VA35_NAUCC or G0VDG7_NAUCC | -
arm_r_2343: 1-acyl-sn-glycerol-3-phosphate acyltransferase (1-18:1, 2-18:1), lipid particle (arm) | oleoyl-CoA + 1-acyl-sn-glycerol 3-phosphate (18:1) -> pmet_r_2343 | lipid particle | - | NCAS0G00340 or G0V5Q9_NAUCC or G0V5Z3_NAUCC | -
r_2343No1: 1-acyl-sn-glycerol-3-phosphate acyltransferase (1-18:1, 2-18:1), lipid particle (No1) | 0.0037037 prot_G0VHN7 [cytoplasm] + pmet_r_2343 [lipid particle] -> CoA [lipid particle] + phosphatidate (1-18:1, 2-18:1) [lipid particle] | several | - | NCAS0G00340 | -
r_2343No2: 1-acyl-sn-glycerol-3-phosphate acyltransferase (1-18:1, 2-18:1), lipid particle (No2) | 0.0037037 prot_G0V5Q9 [cytoplasm] + pmet_r_2343 [lipid particle] -> CoA [lipid particle] + phosphatidate (1-18:1, 2-18:1) [lipid particle] | several | - | G0V5Q9_NAUCC | -
r_2343No3: 1-acyl-sn-glycerol-3-phosphate acyltransferase (1-18:1, 2-18:1), lipid particle (No3) | 0.0037037 prot_G0V5Z3 [cytoplasm] + pmet_r_2343 [lipid particle] -> CoA [lipid particle] + phosphatidate (1-18:1, 2-18:1) [lipid particle] | several | - | G0V5Z3_NAUCC | -
r_2320: dihydroxyacetone phosphate acyltransferase (16:0), lipid particle | dihydroxyacetone phosphate + palmitoyl-CoA -> CoA + acylglycerone phosphate (16:0) | lipid particle | 2.3.1.15, 2.3.1.42 | G0VA35_NAUCC or G0VDG7_NAUCC | -
r_2321: dihydroxyacetone phosphate acyltransferase (16:1), lipid particle | dihydroxyacetone phosphate + palmitoleoyl-CoA(4-) -> CoA + acylglycerone phosphate (16:1) | lipid particle | 2.3.1.15, 2.3.1.42 | G0VA35_NAUCC or G0VDG7_NAUCC | -
r_2322: dihydroxyacetone phosphate acyltransferase (18:0), lipid particle | dihydroxyacetone phosphate + stearoyl-CoA -> CoA + acylglycerone phosphate (18:0) | lipid particle | 2.3.1.15, 2.3.1.42 | G0VA35_NAUCC or G0VDG7_NAUCC | -
r_2323: dihydroxyacetone phosphate acyltransferase (18:1), lipid particle | dihydroxyacetone phosphate + oleoyl-CoA -> CoA + acylglycerone phosphate (18:1) | lipid particle | 2.3.1.15, 2.3.1.42 | G0VA35_NAUCC or G0VDG7_NAUCC | -
r_3224: DGPP phosphatase (1-16:0, 2-16:1), vacuolar membrane | H2O + 1,2-diacylglycerol 3-diphosphate (1-16:0, 2-16:1) -> phosphatidate (1-16:0, 2-16:1) + phosphate + H+ | vacuolar membrane | 3.1.3.4, 3.1.3.81 | G0VGW4_NAUCC | -
r_2352: PA phosphatase (1-16:0, 2-16:1), vacuolar membrane | phosphatidate (1-16:0, 2-16:1) + H2O -> phosphate + diglyceride (1-16:0, 2-16:1) | vacuolar membrane | 3.1.3.4, 3.1.3.81 | G0VGW4_NAUCC | -
r_3225: DGPP phosphatase (1-16:1, 2-16:1), vacuolar membrane | H2O + 1,2-diacylglycerol 3-diphosphate (1-16:1, 2-16:1) -> phosphate + phosphatidate (1-16:1, 2-16:1) + H+ | vacuolar membrane | 3.1.3.4, 3.1.3.81 | G0VGW4_NAUCC | -
r_2354: PA phosphatase (1-16:1, 2-16:1), vacuolar membrane | H2O + phosphatidate (1-16:1, 2-16:1) -> phosphate + diglyceride (1-16:1, 2-16:1) | vacuolar membrane | 3.1.3.4, 3.1.3.81 | G0VGW4_NAUCC | -
r_3226: DGPP phosphatase (1-18:0, 2-16:1), vacuolar membrane | H2O + 1,2-diacylglycerol 3-diphosphate (1-18:0, 2-16:1) -> phosphate + phosphatidate (1-18:0, 2-16:1) + H+ | vacuolar membrane | 3.1.3.4, 3.1.3.81 | G0VGW4_NAUCC | -
r_2356: PA phosphatase (1-18:0, 2-16:1), vacuolar membrane | H2O + phosphatidate (1-18:0, 2-16:1) -> phosphate + diglyceride (1-18:0, 2-16:1) | vacuolar membrane | 3.1.3.4, 3.1.3.81 | G0VGW4_NAUCC | -
r_3227: DGPP phosphatase (1-18:1, 2-16:1), vacuolar membrane | H2O + 1,2-diacylglycerol 3-diphosphate (1-18:1, 2-16:1) -> phosphate + phosphatidate (1-18:1, 2-16:1) + H+ | vacuolar membrane | 3.1.3.4, 3.1.3.81 | G0VGW4_NAUCC | -
r_2358: PA phosphatase (1-18:1, 2-16:1), vacuolar membrane | H2O + phosphatidate (1-18:1, 2-16:1) -> phosphate + diglyceride (1-18:1, 2-16:1) | vacuolar membrane | 3.1.3.4, 3.1.3.81 | G0VGW4_NAUCC | -
r_3228: DGPP phosphatase (1-16:0, 2-18:1), vacuolar membrane | H2O + 1,2-diacylglycerol 3-diphosphate (1-16:0, 2-18:1) -> phosphate + phosphatidate (1-16:0, 2-18:1) + H+ | vacuolar membrane | 3.1.3.4, 3.1.3.81 | G0VGW4_NAUCC | -
r_2353: PA phosphatase (1-16:0, 2-18:1), vacuolar membrane | H2O + phosphatidate (1-16:0, 2-18:1) -> phosphate + diglyceride (1-16:0, 2-18:1) | vacuolar membrane | 3.1.3.4, 3.1.3.81 | G0VGW4_NAUCC | -
r_3229: DGPP phosphatase (1-16:1, 2-18:1), vacuolar membrane | H2O + 1,2-diacylglycerol 3-diphosphate (1-16:1, 2-18:1) -> phosphate + phosphatidate (1-16:1, 2-18:1) + H+ | vacuolar membrane | 3.1.3.4, 3.1.3.81 | G0VGW4_NAUCC | -
r_2355: PA phosphatase (1-16:1, 2-18:1), vacuolar membrane | H2O + phosphatidate (1-16:1, 2-18:1) -> phosphate + diglyceride (1-16:1, 2-18:1) | vacuolar membrane | 3.1.3.4, 3.1.3.81 | G0VGW4_NAUCC | -
r_3230: DGPP phosphatase (1-18:0, 2-18:1), vacuolar membrane | H2O + 1,2-diacylglycerol 3-diphosphate (1-18:0, 2-18:1) -> phosphate + phosphatidate (1-18:0, 2-18:1) + H+ | vacuolar membrane | 3.1.3.4, 3.1.3.81 | G0VGW4_NAUCC | -
r_2357: PA phosphatase (1-18:0, 2-18:1), vacuolar membrane | H2O + phosphatidate (1-18:0, 2-18:1) -> phosphate + diglyceride (1-18:0, 2-18:1) | vacuolar membrane | 3.1.3.4, 3.1.3.81 | G0VGW4_NAUCC | -
r_3231: DGPP phosphatase (1-18:1, 2-18:1), vacuolar membrane | H2O + 1,2-diacylglycerol 3-diphosphate (1-18:1, 2-18:1) -> phosphate + phosphatidate (1-18:1, 2-18:1) + H+ | vacuolar membrane | 3.1.3.4, 3.1.3.81 | G0VGW4_NAUCC | -
r_2359: PA phosphatase (1-18:1, 2-18:1), vacuolar membrane | H2O + phosphatidate (1-18:1, 2-18:1) -> phosphate + diglyceride (1-18:1, 2-18:1) | vacuolar membrane | 3.1.3.4, 3.1.3.81 | G0VGW4_NAUCC | -
r_3244: lysoPA phosphatase (16:0), vacuolar membrane | H2O + 1-acyl-sn-glycerol 3-phosphate (16:0) -> phosphate + 1-monoglyceride (16:0) | vacuolar membrane | 3.1.3.4, 3.1.3.81 | G0VGW4_NAUCC | -
r_3245: lysoPA phosphatase (16:1), vacuolar membrane | H2O + 1-acyl-sn-glycerol 3-phosphate (16:1) -> phosphate + 1-monoglyceride (16:1) | vacuolar membrane | 3.1.3.4, 3.1.3.81 | G0VGW4_NAUCC | -
r_3246: lysoPA phosphatase (18:0), vacuolar membrane | H2O + 1-acyl-sn-glycerol 3-phosphate (18:0) -> phosphate + 1-monoglyceride (18:0) | vacuolar membrane | 3.1.3.4, 3.1.3.81 | G0VGW4_NAUCC | -
r_3247: lysoPA phosphatase (18:1), vacuolar membrane | H2O + 1-acyl-sn-glycerol 3-phosphate (18:1) -> phosphate + 1-monoglyceride (18:1) | vacuolar membrane | 3.1.3.4, 3.1.3.81 | G0VGW4_NAUCC | -
r_3264: TAG lipase (1-16:0, 2-16:1, 3-16:0), lipid particle | triglyceride (1-16:0, 2-16:1, 3-16:0) + H2O -> H+ + palmitate + diglyceride (1-16:0, 2-16:1) | lipid particle | 3.1.1.-, 3.1.1.3 | G0VBI4_NAUCC or G0VE22_NAUCC or NCAS0G00340 or G0VEP8_NAUCC or G0V5Z3_NAUCC | -
r_3265: TAG lipase (1-16:0, 2-16:1, 3-16:1), lipid particle | triglyceride (1-16:0, 2-16:1, 3-16:1) + H2O -> H+ + palmitoleate + diglyceride (1-16:0, 2-16:1) | lipid particle | 3.1.1.-, 3.1.1.3 | G0VBI4_NAUCC or G0VE22_NAUCC or NCAS0G00340 or G0V5Z3_NAUCC | -
r_3266: TAG lipase (1-16:0, 2-16:1, 3-18:0), lipid particle | triglyceride (1-16:0, 2-16:1, 3-18:0) + H2O -> H+ + stearate + diglyceride (1-16:0, 2-16:1) | lipid particle | 3.1.1.-, 3.1.1.3 | G0VBI4_NAUCC or G0VE22_NAUCC or NCAS0G00340 or G0V5Z3_NAUCC | -
r_3267: TAG lipase (1-16:0, 2-16:1, 3-18:1), lipid particle | triglyceride (1-16:0, 2-16:1, 3-18:1) + H2O -> H+ + oleate + diglyceride (1-16:0, 2-16:1) | lipid particle | 3.1.1.-, 3.1.1.3 | G0VBI4_NAUCC or G0VE22_NAUCC or NCAS0G00340 or G0V5Z3_NAUCC | -
r_3268: TAG lipase (1-16:1, 2-16:1, 3-16:0), lipid particle | triglyceride (1-16:1, 2-16:1, 3-16:0) + H2O -> H+ + palmitate + diglyceride (1-16:1, 2-16:1) | lipid particle | 3.1.1.-, 3.1.1.3 | G0VBI4_NAUCC or G0VE22_NAUCC or NCAS0G00340 or G0V5Z3_NAUCC | -
r_3269: TAG lipase (1-16:1, 2-16:1, 3-16:1), lipid particle | triglyceride (1-16:1, 2-16:1, 3-16:1) + H2O -> H+ + palmitoleate + diglyceride (1-16:1, 2-16:1) | lipid particle | 3.1.1.-, 3.1.1.3 | G0VBI4_NAUCC or G0VE22_NAUCC or NCAS0G00340 or G0V5Z3_NAUCC | -
r_3270: TAG lipase (1-16:1, 2-16:1, 3-18:0), lipid particle | triglyceride (1-16:1, 2-16:1, 3-18:0) + H2O -> H+ + stearate + diglyceride (1-16:1, 2-16:1) | lipid particle | 3.1.1.-, 3.1.1.3 | G0VBI4_NAUCC or G0VE22_NAUCC or NCAS0G00340 or G0V5Z3_NAUCC | -
r_3271: TAG lipase (1-16:1, 2-16:1, 3-18:1), lipid particle | triglyceride (1-16:1, 2-16:1, 3-18:1) + H2O -> H+ + oleate + diglyceride (1-16:1, 2-16:1) | lipid particle | 3.1.1.-, 3.1.1.3 | G0VBI4_NAUCC or G0VE22_NAUCC or NCAS0G00340 or G0V5Z3_NAUCC | -
r_3272: TAG lipase (1-18:0, 2-16:1, 3-16:0), lipid particle | triglyceride (1-18:0, 2-16:1, 3-16:0) + H2O -> H+ + palmitate + diglyceride (1-18:0, 2-16:1) | lipid particle | 3.1.1.-, 3.1.1.3 | G0VBI4_NAUCC or G0VE22_NAUCC or NCAS0G00340 or G0V5Z3_NAUCC | -
r_3273: TAG lipase (1-18:0, 2-16:1, 3-16:1), lipid particle | triglyceride (1-18:0, 2-16:1, 3-16:1) + H2O -> H+ + palmitoleate + diglyceride (1-18:0, 2-16:1) | lipid particle | 3.1.1.-, 3.1.1.3 | G0VBI4_NAUCC or G0VE22_NAUCC or NCAS0G00340 or G0V5Z3_NAUCC | -
r_3274: TAG lipase (1-18:0, 2-16:1, 3-18:0), lipid particle | triglyceride (1-18:0, 2-16:1, 3-18:0) + H2O -> H+ + stearate + diglyceride (1-18:0, 2-16:1) | lipid particle | 3.1.1.-, 3.1.1.3 | G0VBI4_NAUCC or G0VE22_NAUCC or NCAS0G00340 or G0V5Z3_NAUCC | -
r_3275: TAG lipase (1-18:0, 2-16:1, 3-18:1), lipid particle | triglyceride (1-18:0, 2-16:1, 3-18:1) + H2O -> H+ + oleate + diglyceride (1-18:0, 2-16:1) | lipid particle | 3.1.1.-, 3.1.1.3 | G0VBI4_NAUCC or G0VE22_NAUCC or NCAS0G00340 or G0V5Z3_NAUCC | -
r_3276: TAG lipase (1-18:1, 2-16:1, 3-16:0), lipid particle | triglyceride (1-18:1, 2-16:1, 3-16:0) + H2O -> H+ + palmitate + diglyceride (1-18:1, 2-16:1) | lipid particle | 3.1.1.-, 3.1.1.3 | G0VBI4_NAUCC or G0VE22_NAUCC or NCAS0G00340 or G0V5Z3_NAUCC | -